Gluconeogenesis in Desulfofustis limnaeus PPLL

Genome GCF_023169885.1 (Thermodesulfobacteriota); 4 of 6 orthologous groups present.

- PpsA, Phosphoenolpyruvate synthase/pyruvate phosphate dikinase (COG0574; EC 2.7.9.1;EC 2.7.9.2): DPPLL_RS00700 (WP_284152911.1, 1437 aa), DPPLL_RS04035 (WP_284153524.1, 989 aa), DPPLL_RS06730 (WP_284154047.1, 873 aa), DPPLL_RS09770 (WP_284154604.1, 837 aa), DPPLL_RS10415 (WP_284151126.1, 909 aa), DPPLL_RS16280 (WP_284152237.1, 881 aa)
- PckG, Phosphoenolpyruvate carboxykinase, GTP-dependent (COG1274; EC 4.1.1.32): DPPLL_RS02305 (WP_284153199.1, 652 aa)
- FbpC, Fructose-1,6-bisphosphatase (COG3855; EC 3.1.3.11): DPPLL_RS09380 (WP_284154531.1, 625 aa)
- SuhB, Archaeal fructose-1,6-bisphosphatase (COG0483; EC 3.1.3.11): DPPLL_RS05750 (WP_284153856.1, 255 aa)
Not found in this genome: PckA (COG1866), Fbp (COG0158)
